A KEGG organism pathway
Organism: Commensalibacter melissae ESL0284 (Prokaryotes > Bacteria > Alphaproteobacteria > Commensalibacter)
The steps and any description are KEGG's general ones. This genome's genes are matched to them by orthology.

## Reaction sequence 1
1. 5-(2-Hydroxyethyl)-4-methylthiazole => 4-Methyl-5-(2-phosphooxyethyl)thiazole. ATP + 5-(2-Hydroxyethyl)-4-methylthiazole <=> ADP + 4-Methyl-5-(2-phosphooxyethyl)thiazole (R04448, EC 2.7.1.50). Catalysed by hydroxyethylthiazole kinase: thiM (GN303_00390).
2. New starting compound: 4-Amino-5-hydroxymethyl-2-methylpyrimidine => 4-Amino-2-methyl-5-(phosphooxymethyl)pyrimidine. ATP + 4-Amino-5-hydroxymethyl-2-methylpyrimidine <=> ADP + 4-Amino-2-methyl-5-(phosphooxymethyl)pyrimidine (R03471, EC 2.7.1.49). Catalysed by hydroxymethylpyrimidine/phosphomethylpyrimidine kinase: thiD (GN303_04960).
3. 4-Amino-2-methyl-5-(phosphooxymethyl)pyrimidine => 4-Amino-5-hydroxymethyl-2-methylpyrimidine diphosphate. ATP + 4-Amino-2-methyl-5-(phosphooxymethyl)pyrimidine <=> ADP + 4-Amino-5-hydroxymethyl-2-methylpyrimidine diphosphate (R04509, EC 2.7.4.7). Catalysed by hydroxymethylpyrimidine/phosphomethylpyrimidine kinase: thiD.
4. 4-Amino-5-hydroxymethyl-2-methylpyrimidine diphosphate + 4-Methyl-5-(2-phosphooxyethyl)thiazole => Thiamin monophosphate. 4-Amino-5-hydroxymethyl-2-methylpyrimidine diphosphate + 4-Methyl-5-(2-phosphooxyethyl)thiazole <=> Diphosphate + Thiamin monophosphate (R03223, EC 2.5.1.3). Catalysed by thiamine-phosphate pyrophosphorylase: GN303_02020, thiE (GN303_03315).

## Reaction sequence 2 (genes listed for only part of it)
1. Sulfur-carrier protein => Adenylyl-[sulfur-carrier protein]. Reaction R07459. No gene is listed for this step.
2. Adenylyl-[sulfur-carrier protein] => Thiocarboxy-[sulfur-carrier protein]. Reaction R07461. No gene is listed for this step.
3. New starting compound: Glycine => Iminoglycine. Glycine + Oxygen <=> Iminoglycine + Hydrogen peroxide (R07463, EC 1.4.3.19). Catalysed by glycine oxidase: GN303_02005.
4. 1-Deoxy-D-xylulose 5-phosphate + Iminoglycine + Thiocarboxy-[sulfur-carrier protein] => 2-[(2R,5Z)-2-Carboxy-4-methylthiazol-5(2H)-ylidene]ethyl phosphate. 1-Deoxy-D-xylulose 5-phosphate + Iminoglycine + Thiocarboxy-[sulfur-carrier protein] <=> 2-[(2R,5Z)-2-Carboxy-4-methylthiazol-5(2H)-ylidene]ethyl phosphate + Sulfur-carrier protein + 2 H2O (R10247, EC 2.8.1.10). Catalysed by thiazole synthase: GN303_02015.
5. 2-[(2R,5Z)-2-Carboxy-4-methylthiazol-5(2H)-ylidene]ethyl phosphate => 2-(2-Carboxy-4-methylthiazol-5-yl)ethyl phosphate. Reaction R09977. No gene is listed for this step.
6. New starting compound: Aminoimidazole ribotide => 4-Amino-2-methyl-5-(phosphooxymethyl)pyrimidine. Reaction R03472. No gene is listed for this step.
7. 4-Amino-2-methyl-5-(phosphooxymethyl)pyrimidine => 4-Amino-5-hydroxymethyl-2-methylpyrimidine diphosphate. Reaction R04509 (thiD), as in step 3 of reaction sequence 1.
8. 4-Amino-5-hydroxymethyl-2-methylpyrimidine diphosphate + 2-(2-Carboxy-4-methylthiazol-5-yl)ethyl phosphate => Thiamin monophosphate. 4-Amino-5-hydroxymethyl-2-methylpyrimidine diphosphate + 2-(2-Carboxy-4-methylthiazol-5-yl)ethyl phosphate <=> Thiamin monophosphate + Diphosphate + CO2 (R10712, EC 2.5.1.3). Catalysed by thiamine-phosphate pyrophosphorylase: GN303_02020, thiE.
9. Thiamin monophosphate => Thiamin diphosphate. ATP + Thiamin monophosphate <=> ADP + Thiamin diphosphate (R00617, EC 2.7.4.16). Catalysed by thiamine-monophosphate kinase: thiL (GN303_04330).

## Further reactions
  Thiamin diphosphate => Thiamin triphosphate. Thiamin diphosphate + ADP <=> Thiamin triphosphate + AMP (R11319, EC 2.7.4.3). Catalysed by adenylate kinase: GN303_06705.
  Thiamine => 4-Amino-5-hydroxymethyl-2-methylpyrimidine + 5-(2-Hydroxyethyl)-4-methylthiazole. Thiamine + H2O <=> 4-Amino-5-hydroxymethyl-2-methylpyrimidine + 5-(2-Hydroxyethyl)-4-methylthiazole + H+ (R02133, EC 3.5.99.2). Catalysed by thiaminase (transcriptional activator TenA): tenA (GN303_06285).
  4-Amino-5-aminomethyl-2-methylpyrimidine => 4-Amino-5-hydroxymethyl-2-methylpyrimidine. 4-Amino-5-aminomethyl-2-methylpyrimidine + H2O <=> 4-Amino-5-hydroxymethyl-2-methylpyrimidine + Ammonia (R09993, EC 3.5.99.2). Catalysed by thiaminase (transcriptional activator TenA): tenA.
  D-Glyceraldehyde 3-phosphate + Pyruvate => 1-Deoxy-D-xylulose 5-phosphate. Pyruvate + D-Glyceraldehyde 3-phosphate <=> 1-Deoxy-D-xylulose 5-phosphate + CO2 (R05636, EC 2.2.1.7). Catalysed by 1-deoxy-D-xylulose-5-phosphate synthase: dxs (GN303_07620).
  [Enzyme]-cysteine + L-Cysteine => [Enzyme]-S-sulfanylcysteine. [Enzyme]-cysteine + L-Cysteine <=> [Enzyme]-S-sulfanylcysteine + L-Alanine (R07460, EC 2.8.1.7). Catalysed by cysteine desulfurase: GN303_01825, GN303_01830.

## Compounds on the reference map, across all species
NAD+; Pyridoxal phosphate; Pyruvate; Glycine; Thiamin diphosphate; L-Tyrosine; L-Cysteine; D-Glyceraldehyde 3-phosphate; Thiamine; Thiamin monophosphate; 4-Amino-5-hydroxymethyl-2-methylpyrimidine; Thiamine acetic acid; Thiamin triphosphate; Aminoimidazole ribotide; 5-(2-Hydroxyethyl)-4-methylthiazole; 4-Methyl-5-(2-phosphooxyethyl)thiazole; 4-Amino-2-methyl-5-(phosphooxymethyl)pyrimidine; 4-Amino-5-hydroxymethyl-2-methylpyrimidine diphosphate; Thiamine aldehyde; 1-Deoxy-D-xylulose 5-phosphate; Iminoglycine; Sulfur-carrier protein; [Enzyme]-cysteine; [Enzyme]-S-sulfanylcysteine; Adenylyl-[sulfur-carrier protein]; Thiocarboxy-[sulfur-carrier protein]; N-Formyl-4-amino-5-aminomethyl-2-methylpyrimidine; 2-[(2R,5Z)-2-Carboxy-4-methylthiazol-5(2H)-ylidene]ethyl phosphate; 2-(2-Carboxy-4-methylthiazol-5-yl)ethyl phosphate; 4-Amino-5-aminomethyl-2-methylpyrimidine; ADP-5-ethyl-4-methylthiazole-2-carboxylate

Name of this pathway: Thiamine metabolism - Commensalibacter melissae ESL0284
KEGG pathway comm00730
Class: Metabolism > Metabolism of cofactors and vitamins

## Modules complete in this genome
  Thiamine salvage pathway, HMP/HET => TMP (M00899)

## Related pathways
  Glycolysis / Gluconeogenesis; Purine metabolism; Glycine, serine and threonine metabolism; Cysteine and methionine metabolism; Phenylalanine, tyrosine and tryptophan biosynthesis; Vitamin B6 metabolism
